# Cellular respiration > oxidative phosphorylation > NADH dehydrogenase complex > non-core modules > alpha subcomplex > component NDUFA1

Organism: Dioscorea dumetorum
Source: MapMan bin assignment (PLAZA 5.0)

Genes assigned to this bin (1):
- DDU330G0030

Identifier: 2.4.1.4.1.1
Parent bin: Cellular respiration > oxidative phosphorylation > NADH dehydrogenase complex > non-core modules > alpha subcomplex
